Urea cycle in Microthyrium microscopicum

Class: Nitrogen metabolism. Proteins placed by automatic annotation (unreviewed entries).

Sub-pathway: L-ornithine and urea from L-arginine
Step 1 of 1: arginase (EC 3.5.3.1). Genes: BT63DRAFT_378779 (A0A6A6TYV1)
  L-arginine + H2O = urea + L-ornithine [RHEA:20569]
